# Multi-process regulation > phosphatidylinositol and inositol phosphate system > biosynthesis > phosphatidylinositol kinase activities > phosphatidylinositol 4-kinase (PI4K-beta)

Organism: Beta vulgaris subsp. vulgaris
Source: MapMan bin assignment (MapMan store resource 534)

Genes assigned to this bin (1):
- bv4_079070_mntc

Identifier: 27.6.1.4.4
Parent bin: Multi-process regulation > phosphatidylinositol and inositol phosphate system > biosynthesis > phosphatidylinositol kinase activities
